EMBL GEMs Nocardia brasiliensis ATCC 700358 HUJEG 1: Sterol Biosynthesis
Organism: Nocardia brasiliensis ATCC 700358 HUJEG 1
6 reactions and 3 genes.
The model file names no subsystems; reactions are grouped by the subsystem or pathway that their identifiers have in BiGG, VMH, KEGG or MetaCyc, so a group may be only a fragment of its pathway.

1. Mevalonate kinase  atp (MEVK1), EC 2.7.1.36
   ATP + R Mevalonate -> ADP + H+ + R 5 Phosphomevalonate  (cytosol)
   Genes: WP_014985469.1

2. Phosphomevalonate kinase (PMEVK), EC 2.7.4.2
   ATP + R 5 Phosphomevalonate -> ADP + R 5 Diphosphomevalonate  (cytosol)
   Genes: WP_014982406.1

3. Diphosphomevalonate decarboxylase (DPMVD), EC 4.1.1.33
   ATP + R 5 Diphosphomevalonate -> ADP + CO2 + Isopentenyl diphosphate + Phosphate  (cytosol)
   Genes: WP_041564692.1

4. Mevalonate kinase  ctp (MEVK2), EC 2.7.1.36
   CTP + R Mevalonate -> CDP + H+ + R 5 Phosphomevalonate  (cytosol)
   Genes: WP_014985469.1

5. Mevalonate kinase  gtp (MEVK3), EC 2.7.1.36
   GTP + R Mevalonate -> GDP + H+ + R 5 Phosphomevalonate  (cytosol)
   Genes: WP_014985469.1

6. Mevalonate kinase  utp (MEVK4), EC 2.7.1.36
   UTP + R Mevalonate -> H+ + UDP + R 5 Phosphomevalonate  (cytosol)
   Genes: WP_014985469.1

Genes: WP_041564692.1, WP_014985469.1, WP_014982406.1